A KEGG organism pathway
Organism: Ferrimonas balearica (Prokaryotes > Bacteria > other Gammaproteobacteria > Ferrimonas)
Projected from a reference pathway through KEGG orthologs, so not all of it need apply to this organism.

[Reaction sequence 1]
Step 1: Acetyl-CoA <=> Acetyl phosphate. Acetyl-CoA + Orthophosphate <=> CoA + Acetyl phosphate (R00230, EC 2.3.1.8). Catalysed by phosphate acetyltransferase: Fbal_2555.
Step 2: Acetyl phosphate <=> Acetate. ATP + Acetate <=> ADP + Acetyl phosphate (R00315, EC 2.7.2.1). Catalysed by acetate kinase: Fbal_2554.

[Further reactions]
  L-Glutamate => 2-Oxoglutarate. L-Glutamate + NAD+ + H2O <=> 2-Oxoglutarate + Ammonia + NADH + H+ (R00243, EC 1.4.1.2). Catalysed by glutamate dehydrogenase: Fbal_1883.
  Taurine => 5-L-Glutamyl-taurine. (5-L-Glutamyl)-peptide + Taurine <=> Peptide + 5-L-Glutamyl-taurine (R01687, EC 2.3.2.2). Catalysed by gamma-glutamyltranspeptidase / glutathione hydrolase: Fbal_1505, Fbal_2561, Fbal_3058.
  L-Alanine <=> Pyruvate. L-Alanine + NAD+ + H2O <=> Pyruvate + Ammonia + NADH + H+ (R00396, EC 1.4.1.1). Catalysed by alanine dehydrogenase: Fbal_1979.

This pathway is Taurine and hypotaurine metabolism - Ferrimonas balearica.
KEGG pathway fbl00430
Class: Metabolism > Metabolism of other amino acids

[Modules complete in this genome]
  Phosphate acetyltransferase-acetate kinase pathway, acetyl-CoA => acetate (M00579)
